Glycerol degradation via glycerol kinase pathway in Streptomyces mexicanus

Class: Polyol metabolism. Proteins placed by automatic annotation (unreviewed entries).

Sub-pathway: sn-glycerol 3-phosphate from glycerol
Step 1 of 1: glycerol kinase (EC 2.7.1.30). Genes: glpK (H1R13_06450, A0A7X1HWT8), glpK (H1R13_17355, A0A7X1I0Q0), glpK (H1R13_29990, A0A7X1I7B2)
  glycerol + ATP = sn-glycerol 3-phosphate + ADP + H(+) [RHEA:21644]
